Lipid metabolism > phytosterol metabolism > phytosterol C4-demethylation complex
Solanum tuberosum, MapMan bin assignment (Mercator4 v7, UniTato)

Identifier: 5.4.2
Parent bin: Lipid metabolism > phytosterol metabolism
Child terms with annotated genes: 5 > 4 > 2 > 1 (2); 5 > 4 > 2 > 2 (2); 5 > 4 > 2 > 3 (3); Lipid metabolism > phytosterol metabolism > phytosterol C4-demethylation complex > sterone ketoreductase component *(SKR) (3); Lipid metabolism > phytosterol metabolism > phytosterol C4-demethylation complex > scaffold component *(ERG28) (1)

5 > 4 > 2 > 1 (2):
- Soltu.DM.01G031960
- Soltu.DM.08G026000

5 > 4 > 2 > 2 (2):
Soltu.DM.06G003760 Soltu.DM.06G031730

5 > 4 > 2 > 3 (3):
- Soltu.DM.02G003820
- Soltu.DM.02G021540
- Soltu.DM.12G016030

Lipid metabolism > phytosterol metabolism > phytosterol C4-demethylation complex > sterone ketoreductase component *(SKR) (3):
Soltu.DM.06G026190, Soltu.DM.06G026200, Soltu.DM.08G004850

Lipid metabolism > phytosterol metabolism > phytosterol C4-demethylation complex > scaffold component *(ERG28) (1):
- Soltu.DM.04G031870
